ppGpp biosynthesis in Saccharina japonica
Subsystem of sjapgem S.japonica carotenoid curated, a genome-scale metabolic model of Saccharina japonica. It holds 5 reactions and 13 genes.

1. nucleoside diphosphate kinase
   GDP + ATP => ADP + GTP  (cytosol)
   Genes: (SJ10125) or (SJ21816) or (SJ07124) or (SJ16893) or (SJ08159) or (SJ21705) or (SJ21967) or (SJ20794) or (SJ20076)

2. GDP pyrophosphokinase
   GDP + ATP => ppGpp + AMP  (cytosol)
   Genes: (SJ07200) or (SJ14690) or (SJ13961) or (SJ10100)

3. guanosine-3',5'-bis(diphosphate) 3'-diphosphatase
   H2O + ppGpp => GDP + H+ + diphosphate  (cytosol)
   Genes: (SJ07200) or (SJ14690) or (SJ13961) or (SJ10100)

4. GTP pyrophosphokinase
   GTP + ATP => pppGpp + AMP  (cytosol)
   Genes: (SJ13961) or (SJ10100) or (SJ07200) or (SJ14690)

5. guanosine-3',5'-bis(diphosphate) 3'-diphosphatase
   pppGpp + H2O => GTP + H+ + diphosphate  (cytosol)
   Genes: (SJ07200) or (SJ14690) or (SJ13961) or (SJ10100)